pyrimidine salvage pathway

Organism: Setaria italica
Source: SetariaCyc table of 20230103 (computationally predicted pathway/genome database)

Identifier: PWYQT-4445
Pathway class: Pyrimidine Nucleotide Biosynthesis
Linked pathways: 5-phospho-α-D-ribose 1-diphosphate -> PRPP biosynthesis; UMP -> UMP biosynthesis I

Summary (from the reference record of this pathway):
General background: Pyrimidine nucleotide are essential compounds required in a plethora of metabolic events that ensure normal growth, development and reproduction of plants [PMID 16669783]. As true for the nucleotides fabricated in the superpathway of purine nucleotides de novo biosynthesis I pyrimidines are produced in a energy consuming biosynthetic pathway (see UMP biosynthesis), hence plants have developed ways to recycle nucleosides and components in metabolic low-cost pathways such as in the pyrimidine salvage pathway (this pathway). It appears that a tight correlation exists in plants which connects pyrimidine de novo biosynthesis and salvage pathway in a coordinately regulated manner [PMID 15820655]. When cells are at rest the demand for nucleotides can be generally satisfied by reusing preformed nucleosides and bases through the corresponding salvage pathways. It has also been reported that in time of high requisition such as germination, pollen tube growth, flowering, and seed set the salvage pathway appears to be the preferred source for nucleotide production during the first few hours which only later on switches over to the de novo biosynthesis of pyrimidine nucleotides [PMID 14977572]. About the pathway: Uridine 5'-monophosphate (UMP) is the end product of the de novo biosynthesis. UMP can be recycled via two compounds involved in pyrimidine metabolism, i.e. the base uracil and the nucleoside uridine. Uracil is the only base that can be directly reused whereas pyrimidine nucleosides such as uridine and cytidine are restored to their corresponding nucleotides UMP and CMP, respectively [PMID 5075284]. The only enzyme that has been functionally characterized in the Arabidopsis pathway is the bi-functional uridine kinase/ uracil phosphoribosyltransferase (AtUK/UPRT1). The uridine kinase activity was found in the N-terminal region of the gene whereas the uracil phosphoribosyltransferase activity was located in the C-terminal region. The molecular function of UK, i.e. catalyzing the formation of uridine 5'-monophosphate (UMP) from uridine and adenine 5'-triphosphate (ATP) and UPRT, i.e. catalyzing the formation of UMP from uracil and phosphoribosyl-α-1-pyrophosphate (PRPP), respectively was confirmed in mutants and double mutants of E. coli [PMID 17143579]. It has been shown that certain enzymes involved in salvage pathways e.g. uracil phosphoribosyltransferase (UPRT) exist in small gene families in plants with the isoforms being differentially expressed either in the cytosol or plastids [PMID 15806101] [PMID 14593172]. The two other enzymes of the Arabidopsis pyrimidine salvage pathway, i.e. the pyrimidin specific 5'-nucleotidase (EC 3.1.3.5) and the uridine nucleosidase (EC 3.2.2.3) have not yet been cloned and remain to be characterized.

Reactions in order:
1. uridine + H2O => D-ribofuranose + uracil (EC 3.2.2.3; URIDINE-NUCLEOSIDASE-RXN)
   enzyme: uridine nucleosidase, encoded by Seita.6G243800, Seita.8G164600
   follows step 3
2. 5-phospho-α-D-ribose 1-diphosphate + uracil => diphosphate + UMP (EC 2.4.2.9; URACIL-PRIBOSYLTRANS-RXN)
   enzyme: uracil phosphoribosyltransferase, encoded by Seita.6G138400, Seita.6G221900, Seita.7G074100, Seita.7G022800, Seita.4G224500, Seita.3G220200, Seita.3G406600, Seita.2G265800
3. UMP + H2O => uridine + phosphate (EC 3.1.3.5; RXNQT-4150)
   enzyme: 5'-nucleotidase, encoded by Seita.2G210600, Seita.2G077700, Seita.6G047900, Seita.9G154600, Seita.9G072800, Seita.5G061600, Seita.5G290800
   follows step 4
4. uridine + GTP => H+ + UMP + GDP (EC 2.7.1.48; URKI-RXN)
   no enzyme is linked to this step in the database

Genes (17): Seita.6G243800, Seita.8G164600, Seita.6G138400, Seita.6G221900, Seita.7G074100, Seita.7G022800, Seita.4G224500, Seita.3G220200, Seita.3G406600, Seita.2G265800, Seita.2G210600, Seita.2G077700, Seita.6G047900, Seita.9G154600, Seita.9G072800, Seita.5G061600, Seita.5G290800
